Organism: Eisenbergiella porci. Proteins placed by automatic annotation (unreviewed entries).

Sub-pathway: (S)-dihydroorotate from bicarbonate
Step 1 of 3: carbamoyl-phosphate synthase (glutamine-hydrolyzing) (EC 6.3.5.5); glutaminase (EC 3.5.1.2). Genes: carA (FYJ45_20585, A0A6N7WLJ2)
  hydrogencarbonate + L-glutamine + 2 ATP + H2O = carbamoyl phosphate + L-glutamate + 2 ADP + phosphate + 2 H(+) [RHEA:18633]
  L-glutamine + H2O = L-glutamate + NH4(+) [RHEA:15889]
Step 1 of 3: carbamoyl-phosphate synthase (glutamine-hydrolyzing) (EC 6.3.5.5); carbamoyl-phosphate synthase (ammonia) (EC 6.3.4.16). Genes: carB (FYJ45_03055, A0A6N7W9K4), carB (FYJ45_20580, A0A6N7WIN5)
  hydrogencarbonate + L-glutamine + 2 ATP + H2O = carbamoyl phosphate + L-glutamate + 2 ADP + phosphate + 2 H(+) [RHEA:18633]
  hydrogencarbonate + NH4(+) + 2 ATP = carbamoyl phosphate + 2 ADP + phosphate + 2 H(+) [RHEA:18029]
Step 2 of 3: aspartate carbamoyltransferase (EC 2.1.3.2). Genes: pyrB (FYJ45_09205, A0A6N7WFJ9)
  carbamoyl phosphate + L-aspartate = N-carbamoyl-L-aspartate + phosphate + H(+) [RHEA:20013]
Step 3 of 3: dihydroorotase (EC 3.5.2.3). Genes: pyrC (FYJ45_26375, A0A6N7WQB8)
  (S)-dihydroorotate + H2O = N-carbamoyl-L-aspartate + H(+) [RHEA:24296]

Sub-pathway: orotate from (S)-dihydroorotate (NAD(+) route)
Step 1 of 1: dihydroorotate dehydrogenase (NAD(+)) (EC 1.3.1.14). Genes: pyrD (FYJ45_26385, A0A6N7WAL9)
  (S)-dihydroorotate + NAD(+) = orotate + NADH + H(+) [RHEA:13513]
  (S)-dihydroorotate + A = orotate + AH2 [RHEA:18073]

Sub-pathway: UMP from orotate
Step 1 of 2: orotate phosphoribosyltransferase (EC 2.4.2.10). Genes: pyrE (FYJ45_01695, A0A6N7VVP0)
  orotidine 5'-phosphate + diphosphate = orotate + 5-phospho-alpha-D-ribose 1-diphosphate [RHEA:10380]
Step 2 of 2: orotidine-5'-phosphate decarboxylase (EC 4.1.1.23). Genes: pyrF (FYJ45_01630, A0A6N7VVN0)
  orotidine 5'-phosphate + H(+) = UMP + CO2 [RHEA:11596]

Not placed at a step:
Other members. Genes: pyrK (FYJ45_26380, A0A6N7W8P2)

Pathway: UMP biosynthesis via de novo pathway (pyrimidine metabolism) in Eisenbergiella porci.
